Carbohydrates and related molecules in Tetrasphaera elongata Lp2
Subsystem of EMBL GEMs Tetrasphaera elongata Lp2, a genome-scale metabolic model of Tetrasphaera elongata Lp2. It holds 3 reactions and 1 gene.
The model file names no subsystems; reactions are grouped by the subsystem or pathway that their identifiers have in BiGG, VMH, KEGG or MetaCyc, so a group may be only a fragment of its pathway.

1. Aldehyde dehydrogenase  propanal  NAD
   H2O + NAD+ + Propanal → 2 H+ + NADH + Propionate (n-C3:0)  (cytosol)
   Genes: WP_010851700.1

2. Inositol catabolic reactions  lumped
   ATP + 2-Inosose → ADP + Dihydroxyacetone phosphate + 2 H+ + Malonate semialdehyde  (cytosol)

3. Methyl cis aconitase
   2-Methylcitrate ⇌ Methylisocitrate  (cytosol)